MapMan bin: Redox homeostasis > thiol-based redox regulation
Species: Anthoceros agrestis
Database: MapMan bin assignment (PLAZA 5.0)
Identifier: 10.4
Parent bin: Redox homeostasis
Child terms with annotated genes: Redox homeostasis > thiol-based redox regulation > thioredoxin reductase activities (6); Redox homeostasis > thiol-based redox regulation > peroxiredoxin activities (9); Redox homeostasis > thiol-based redox regulation > thioredoxin activities (11); Redox homeostasis > thiol-based redox regulation > methionine sulfoxide reductase activities (6)

Redox homeostasis > thiol-based redox regulation > thioredoxin reductase activities (6):
AagrBONN_evm.TU.Sc2ySwM_117.3542 AagrBONN_evm.TU.Sc2ySwM_340.374 AagrBONN_evm.TU.Sc2ySwM_344.1124 AagrBONN_evm.TU.Sc2ySwM_344.1966 AagrBONN_evm.TU.Sc2ySwM_344.750 AagrBONN_evm.TU.Sc2ySwM_368.462

Redox homeostasis > thiol-based redox regulation > peroxiredoxin activities (9):
- AagrBONN_evm.TU.Sc2ySwM_117.1081
- AagrBONN_evm.TU.Sc2ySwM_117.3919
- AagrBONN_evm.TU.Sc2ySwM_228.1273
- AagrBONN_evm.TU.Sc2ySwM_228.1443
- AagrBONN_evm.TU.Sc2ySwM_228.3611
- AagrBONN_evm.TU.Sc2ySwM_344.4472
- AagrBONN_evm.TU.Sc2ySwM_368.1613
- AagrBONN_evm.TU.Sc2ySwM_368.1690
- AagrBONN_evm.TU.Sc2ySwM_368.629

Redox homeostasis > thiol-based redox regulation > thioredoxin activities (11):
AagrBONN_evm.TU.Sc2ySwM_117.1964 AagrBONN_evm.TU.Sc2ySwM_117.3107 AagrBONN_evm.TU.Sc2ySwM_117.3352 AagrBONN_evm.TU.Sc2ySwM_117.4096 AagrBONN_evm.TU.Sc2ySwM_344.2317 AagrBONN_evm.TU.Sc2ySwM_344.3569 AagrBONN_evm.TU.Sc2ySwM_362.287 AagrBONN_evm.TU.Sc2ySwM_368.1735 AagrBONN_evm.TU.Sc2ySwM_368.2032 AagrBONN_evm.TU.Sc2ySwM_368.715 AagrBONN_evm.TU.Sc2ySwM_369.147

Redox homeostasis > thiol-based redox regulation > methionine sulfoxide reductase activities (6):
- AagrBONN_evm.TU.Sc2ySwM_117.1381
- AagrBONN_evm.TU.Sc2ySwM_117.2635
- AagrBONN_evm.TU.Sc2ySwM_228.1474
- AagrBONN_evm.TU.Sc2ySwM_228.4020
- AagrBONN_evm.TU.Sc2ySwM_344.1824
- AagrBONN_evm.TU.Sc2ySwM_344.851
